A KEGG organism pathway
Organism: Streptomyces lincolnensis (Prokaryotes > Bacteria > Actinomycetota > Streptomyces)
The steps and any description are KEGG's general ones. This genome's genes are matched to them by orthology.

## Reactions
3-Hydroxy-3-(4-methylpent-3-en-1-yl)glutaryl-CoA => 7-Methyl-3-oxo-6-octenoyl-CoA. 3-Hydroxy-3-(4-methylpent-3-en-1-yl)glutaryl-CoA <=> 7-Methyl-3-oxo-6-octenoyl-CoA + Acetate (R08090, EC 4.1.3.4). Catalysed by hydroxymethylglutaryl-CoA lyase: SLINC_3197.
7-Methyl-3-oxo-6-octenoyl-CoA => 5-Methylhex-4-enoyl-CoA. 7-Methyl-3-oxo-6-octenoyl-CoA + CoA <=> 5-Methylhex-4-enoyl-CoA + Acetyl-CoA (R08091, EC 2.3.1.16). Catalysed by acetyl-CoA acyltransferase: SLINC_1511, SLINC_2347, SLINC_2674, SLINC_6407.
(2E)-5-Methylhexa-2,4-dienoyl-CoA => 3-Hydroxy-5-methylhex-4-enoyl-CoA. (2E)-5-Methylhexa-2,4-dienoyl-CoA + H2O <=> 3-Hydroxy-5-methylhex-4-enoyl-CoA (R08093, EC 4.2.1.17). Catalysed by enoyl-CoA hydratase: SLINC_5880; 3-hydroxyacyl-CoA dehydrogenase / enoyl-CoA hydratase / 3-hydroxybutyryl-CoA epimerase: SLINC_7164.
3-Hydroxy-5-methylhex-4-enoyl-CoA => 5-Methyl-3-oxo-4-hexenoyl-CoA. 3-Hydroxy-5-methylhex-4-enoyl-CoA + NAD+ <=> 5-Methyl-3-oxo-4-hexenoyl-CoA + NADH + H+ (R08094, EC 1.1.1.35). Catalysed by 3-hydroxyacyl-CoA dehydrogenase / enoyl-CoA hydratase / 3-hydroxybutyryl-CoA epimerase: SLINC_7164.
5-Methyl-3-oxo-4-hexenoyl-CoA => 3-Methylcrotonyl-CoA. 5-Methyl-3-oxo-4-hexenoyl-CoA + CoA <=> 3-Methylcrotonyl-CoA + Acetyl-CoA (R08095, EC 2.3.1.16). Catalysed by acetyl-CoA acyltransferase: SLINC_1511, SLINC_2347, SLINC_2674, SLINC_6407.
cis-2-Methyl-5-isopropylhexa-2,5-dienoyl-CoA => 3-Hydroxy-2,6-dimethyl-5-methylene-heptanoyl-CoA. cis-2-Methyl-5-isopropylhexa-2,5-dienoyl-CoA + H2O <=> 3-Hydroxy-2,6-dimethyl-5-methylene-heptanoyl-CoA (R06411, EC 4.2.1.17). Catalysed by enoyl-CoA hydratase: SLINC_5880; 3-hydroxyacyl-CoA dehydrogenase / enoyl-CoA hydratase / 3-hydroxybutyryl-CoA epimerase: SLINC_7164.
trans-2-Methyl-5-isopropylhexa-2,5-dienoyl-CoA => 3-Hydroxy-2,6-dimethyl-5-methylene-heptanoyl-CoA. trans-2-Methyl-5-isopropylhexa-2,5-dienoyl-CoA + H2O <=> 3-Hydroxy-2,6-dimethyl-5-methylene-heptanoyl-CoA (R06412, EC 4.2.1.17). Catalysed by enoyl-CoA hydratase: SLINC_5880; 3-hydroxyacyl-CoA dehydrogenase / enoyl-CoA hydratase / 3-hydroxybutyryl-CoA epimerase: SLINC_7164.
Links (R)-(+)-Citronellal and Citronellate. (R)-(+)-Citronellal + NAD+ + H2O <=> Citronellate + NADH + H+ (R08087, EC 1.2.1.-). Catalysed by citronellol/citronellal dehydrogenase: SLINC_0032.
Citronellyl-CoA => Geranoyl-CoA. Citronellyl-CoA + Acceptor <=> Geranoyl-CoA + Reduced acceptor (R08089, EC 1.3.99.-). Catalysed by citronellyl-CoA dehydrogenase: SLINC_8316.
Links (S)-(-)-Citronellal and Citronellate. (S)-(-)-Citronellal + NAD+ + H2O <=> Citronellate + NADH + H+ (R08096, EC 1.2.1.-). Catalysed by citronellol/citronellal dehydrogenase: SLINC_0032.
Links beta-Citronellol and (R)-(+)-Citronellal. beta-Citronellol + NAD+ <=> (R)-(+)-Citronellal + NADH + H+ (R10125, EC 1.1.1.-). Catalysed by citronellol/citronellal dehydrogenase: SLINC_0032.
Links (-)-Citronellol and (S)-(-)-Citronellal. (-)-Citronellol + NAD+ <=> (S)-(-)-Citronellal + NADH + H+ (R10126, EC 1.1.1.-). Catalysed by citronellol/citronellal dehydrogenase: SLINC_0032.

The pathway described above: Pinene, camphor and geraniol degradation - Streptomyces lincolnensis
KEGG pathway sls00907
Class: Metabolism > Metabolism of terpenoids and polyketides
